MapMan bin: Protein biosynthesis > organelle machinery > mitochondrial ribosome > small ribosomal subunit proteome > component mtRPS2
Species: Arabidopsis thaliana
Database: MapMan bin assignment (PLAZA 5.0)
Identifier: 17.7.1.2.1
Parent bin: Protein biosynthesis > organelle machinery > mitochondrial ribosome > small ribosomal subunit proteome

Genes assigned to this bin (1):
- RPS2
